Organism: Marchantia polymorpha
Source: MapMan bin assignment (MapMan store resource 538)

Lactoyl-glutathione lyase (3):
mapoly0020s0109, mapoly0033s0083, mapoly0033s0085

Hydroxy-acyl-glutathione hydrolase (2):
mapoly0204s0009, mapoly0204s0005

Glutathione-independent glyoxalase (1):
mapoly0027s0097

D-lactate dehydrogenase (1):
mapoly0056s0055

MapMan bin: Cellular respiration > glycolysis > methylglyoxal degradation
Identifier: 2.1.2
Parent bin: Cellular respiration > glycolysis
Child terms with annotated genes: Cellular respiration > glycolysis > methylglyoxal degradation > lactoyl-glutathione lyase (GLX1) (3); Cellular respiration > glycolysis > methylglyoxal degradation > hydroxy-acyl-glutathione hydrolase (GLX2) (2); Cellular respiration > glycolysis > methylglyoxal degradation > glutathione-independent glyoxalase (GLY-III) (1); Cellular respiration > glycolysis > methylglyoxal degradation > D-lactate dehydrogenase (1)
